Organism: Macaca mulatta

Ligands in cell-cell communication lists:
1. NPPA: listed by ConnectomeDB2025; inferred from the human pair; PMID 1309330
2. NPPB: listed by ConnectomeDB2025; inferred from the human pair; PMID 2570358
3. NPPC: listed by ConnectomeDB2025; inferred from the human pair; PMID 12709393, 1309330, 1672777, 19805384

Receptor: NPR2